CTP biosynthesis via de novo pathway in Fructilactobacillus sanfranciscensis TMW 1.1304

Class: Pyrimidine metabolism. Proteins placed by automatic annotation (unreviewed entries).

Sub-pathway: UDP from UMP (UMPK route)
Step 1 of 1: UMP kinase (EC 2.7.4.22). Genes: pyrH (LSA_08300, G2KUC7)
  UMP + ATP = UDP + ADP [RHEA:24400]

Sub-pathway: CTP from UDP
Step 2 of 2: CTP synthase (glutamine hydrolyzing) (EC 6.3.4.2). Genes: pyrG (LSA_04100, G2KU43)
  UTP + L-glutamine + ATP + H2O = CTP + L-glutamate + ADP + phosphate + 2 H(+) [RHEA:26426]
  L-glutamine + H2O = L-glutamate + NH4(+) [RHEA:15889]
  UTP + NH4(+) + ATP = CTP + ADP + phosphate + 2 H(+) [RHEA:16597]
